Organism: Sorghum bicolor
Source: MapMan bin assignment (PLAZA 5.0)

Subgroup 1 (10):
- LOC110437376 (defensin-like protein 21)
- LOC8066176 (defensin Tm-AMP-D1.2)
- LOC8067759 (defensin Ec-AMP-D1)
- LOC8069156 (defensin Ec-AMP-D1)
- LOC8074780 (defensin-like protein)
- LOC8075945 (defensin Tm-AMP-D1.2)
- LOC8077764 (defensin Tk-AMP-D1)
- LOC8081801 (defensin Ec-AMP-D1)
- LOC8081802 (defensin Ec-AMP-D1)
- LOC8085686 (defensin Ec-AMP-D2)

Subgroup 2 (7):
Sobic.004G316400, Sobic.004G315900, Sobic.004G316300, Sobic.004G316000, Sobic.004G316100, Sobic.004G316350, Sobic.005G176500

MapMan bin: External stimuli response > pathogen > defense mechanisms > defensin activities
Identifier: 26.9.3.2
Parent bin: External stimuli response > pathogen > defense mechanisms
Child terms with annotated genes: External stimuli response > pathogen > defense mechanisms > defensin activities > defensin (PDF2) (10); External stimuli response > pathogen > defense mechanisms > defensin activities > defensin (PDF3) (7)
